Glycolate biosynthesis in Halovulum marinum

Class: Organic acid metabolism. Proteins placed by automatic annotation (unreviewed entries).

Sub-pathway: glycolate from 2-phosphoglycolate
Step 1 of 1: phosphoglycolate phosphatase (EC 3.1.3.18). Genes: gph (GE300_11100, A0A6L5Z0Y8)
  2-phosphoglycolate + H2O = glycolate + phosphate [RHEA:14369]
